Lipids in Domibacillus tundrae PAMC 80007
Subsystem of EMBL GEMs Domibacillus tundrae PAMC 80007, a genome-scale metabolic model of Domibacillus tundrae PAMC 80007. It holds 6 reactions and 6 genes.
The model file names no subsystems; reactions are grouped by the subsystem or pathway that their identifiers have in BiGG, VMH, KEGG or MetaCyc, so a group may be only a fragment of its pathway.

1. Acetyl CoA C acyltransferase  decanoyl CoA, EC 2.3.1.16
   Acetyl-CoA + Decanoyl CoA <-> 3-Oxododecanoyl-CoA + CoA  (cytosol)
   Genes: WP_046178436.1

2. Acetyl CoA C acyltransferase  dodecanoyl CoA
   Acetyl-CoA + Dodecanoyl CoA n C120CoA <-> 3-Oxotetradecanoyl-CoA + CoA  (cytosol)
   Genes: WP_046178436.1

3. Acyl CoA dehydrogenase  2 methylbutnoyl CoA, EC 1.3.99.2
   O2 + 2 2-Methylbutanoyl-CoA -> 2 H2O + 2 Trans-2-Methylbut-2-enoyl-CoA  (cytosol)
   Genes: WP_046178437.1 or WP_082091568.1

4. Acyl CoA dehydrogenase  decanoyl CoA, EC 1.1.1, 1.3.99.3
   NAD+ + Decanoyl CoA <-> Trans-Dec-2-enoyl-CoA + H+ + NADH  (cytosol)
   Genes: WP_046179067.1 or WP_046179068.1

5. Acyl CoA dehydrogenase  dodecanoyl CoA
   NAD+ + Dodecanoyl CoA n C120CoA <-> H+ + NADH + Trans Dodec 2 enoyl CoA  (cytosol)
   Genes: WP_046179067.1 or WP_046179068.1

6. 3 hydroxyacyl CoA dehydrogenase
   NAD+ + 3-Hydroxy-2-methylpropanoate -> H+ + NADH + S Methylmalonate semialdehyde  (cytosol)
   Genes: WP_082091433.1